# Pentose phosphate pathway - Thermomonas carbonis
KEGG pathway tcn00030
Organism: Thermomonas carbonis (Prokaryotes > Bacteria > other Gammaproteobacteria > Thermomonas)
Genes are placed on KEGG's reference pathway by orthology. The organism may not use every step.
Class: Metabolism > Carbohydrate metabolism

The pentose phosphate pathway is a process of glucose turnover that produces NADPH as reducing equivalents and pentoses as essential parts of nucleotides. There are two different phases in the pathway. One is irreversible oxidative phase in which glucose-6P is converted to ribulose-5P by oxidative decarboxylation, and NADPH is generated. The other is reversible non-oxidative phase in which phosphorylated sugars are interconverted to generate xylulose-5P, ribulose-5P, and ribose-5P. Phosphoribosyl pyrophosphate (PRPP) formed from ribose-5P is an activated compound used in the biosynthesis of histidine and purine/pyrimidine nucleotides. This pathway map also shows the Entner-Doudoroff pathway where 6-P-gluconate is dehydrated and then cleaved into pyruvate and glyceraldehyde-3P.

Pentose phosphate pathway, non-oxidative phase, fructose-6P => ribose-5P (module M00007, complete in this genome):
1. D-Fructose 6-phosphate + D-Glyceraldehyde 3-phosphate <=> D-Erythrose 4-phosphate + D-Xylulose 5-phosphate (R01067, EC 2.2.1.1). Catalysed by transketolase: tkt (H9L16_02150).
2. D-Erythrose 4-phosphate + D-Fructose 6-phosphate <=> Sedoheptulose 7-phosphate + D-Glyceraldehyde 3-phosphate. Sedoheptulose 7-phosphate + D-Glyceraldehyde 3-phosphate <=> D-Erythrose 4-phosphate + D-Fructose 6-phosphate (R08575, EC 2.2.1.2). Catalysed by transaldolase: tal (H9L16_06015).
3. Sedoheptulose 7-phosphate + D-Glyceraldehyde 3-phosphate <=> D-Ribose 5-phosphate + D-Xylulose 5-phosphate (R01641, EC 2.2.1.1). Catalysed by transketolase: tkt.
4. D-Xylulose 5-phosphate <=> D-Ribulose 5-phosphate. D-Ribulose 5-phosphate <=> D-Xylulose 5-phosphate (R01529, EC 5.1.3.1). Catalysed by ribulose-phosphate 3-epimerase: H9L16_07365.
5. D-Ribulose 5-phosphate <=> D-Ribose 5-phosphate. D-Ribose 5-phosphate <=> D-Ribulose 5-phosphate (R01056, EC 5.3.1.6). Catalysed by ribose 5-phosphate isomerase A: rpiA (H9L16_02380).

Entner-Doudoroff pathway, glucose-6P => glyceraldehyde-3P + pyruvate (module M00008, complete in this genome):
1. beta-D-Glucose 6-phosphate => D-Glucono-1,5-lactone 6-phosphate. beta-D-Glucose 6-phosphate + NADP+ <=> D-Glucono-1,5-lactone 6-phosphate + NADPH + H+ (R02736, EC 1.1.1.363, 1.1.1.49). Catalysed by glucose-6-phosphate 1-dehydrogenase: zwf (H9L16_15420).
2. D-Glucono-1,5-lactone 6-phosphate => 6-Phospho-D-gluconate. D-Glucono-1,5-lactone 6-phosphate + H2O <=> 6-Phospho-D-gluconate (R02035, EC 3.1.1.31). Catalysed by 6-phosphogluconolactonase: pgl (H9L16_15425).
3. 6-Phospho-D-gluconate => 2-Dehydro-3-deoxy-6-phospho-D-gluconate. 6-Phospho-D-gluconate <=> 2-Dehydro-3-deoxy-6-phospho-D-gluconate + H2O (R02036, EC 4.2.1.12). Catalysed by phosphogluconate dehydratase: H9L16_15430.
4. 2-Dehydro-3-deoxy-6-phospho-D-gluconate <=> D-Glyceraldehyde 3-phosphate + Pyruvate (R05605, EC 4.1.2.14). Catalysed by 2-dehydro-3-deoxyphosphogluconate aldolase / (4S)-4-hydroxy-2-oxoglutarate aldolase: H9L16_15440.

Pentose phosphate pathway (Pentose phosphate cycle) (module M00004, partly present):
1. beta-D-Glucose 6-phosphate => D-Glucono-1,5-lactone 6-phosphate. Reaction R02736 (zwf), as in step 1 of module M00008. Alternatively: beta-D-Glucose 6-phosphate + NAD+ <=> D-Glucono-1,5-lactone 6-phosphate + NADH + H+ (R10907, EC 1.1.1.363). Catalysed by glucose-6-phosphate 1-dehydrogenase: zwf.
2. D-Glucono-1,5-lactone 6-phosphate => 6-Phospho-D-gluconate. Reaction R02035 (pgl), as in step 2 of module M00008.
3. 6-Phospho-D-gluconate => D-Ribulose 5-phosphate. Reaction R01528 or R10221. No gene is listed for this step.
4. D-Ribulose 5-phosphate <=> D-Xylulose 5-phosphate. Reaction R01529 (H9L16_07365), as in step 4 of module M00007.
5. From the product of step 3: D-Ribulose 5-phosphate <=> D-Ribose 5-phosphate. Reaction R01056 (rpiA), as in step 5 of module M00007.
6. D-Ribose 5-phosphate + D-Xylulose 5-phosphate <=> Sedoheptulose 7-phosphate + D-Glyceraldehyde 3-phosphate. Reaction R01641 (tkt), as in step 3 of module M00007.
7. Sedoheptulose 7-phosphate + D-Glyceraldehyde 3-phosphate <=> D-Erythrose 4-phosphate + D-Fructose 6-phosphate. Reaction R08575 (tal), as in step 2 of module M00007.
8. D-Erythrose 4-phosphate + D-Xylulose 5-phosphate <=> D-Fructose 6-phosphate + D-Glyceraldehyde 3-phosphate. Reaction R01067 (tkt), as in step 1 of module M00007.
9. D-Fructose 6-phosphate <=> alpha-D-Glucose 6-phosphate. alpha-D-Glucose 6-phosphate <=> D-Fructose 6-phosphate (R13199, EC 5.3.1.9). Catalysed by glucose-6-phosphate isomerase: pgi (H9L16_15315).
10. alpha-D-Glucose 6-phosphate <=> beta-D-Glucose 6-phosphate (R02739, EC 5.3.1.9). Catalysed by glucose-6-phosphate isomerase: pgi.

Further reactions:
  D-Fructose 6-phosphate => D-Fructose 1,6-bisphosphate. ATP + D-Fructose 6-phosphate <=> ADP + D-Fructose 1,6-bisphosphate (R00756, EC 2.7.1.11). Catalysed by ATP-dependent phosphofructokinase / diphosphate-dependent phosphofructokinase: H9L16_02515.
  D-Fructose 1,6-bisphosphate <=> D-Glyceraldehyde 3-phosphate. D-Fructose 1,6-bisphosphate <=> Glycerone phosphate + D-Glyceraldehyde 3-phosphate (R01068, EC 4.1.2.13). Catalysed by fructose-bisphosphate aldolase, class I: H9L16_02090.
  D-Ribose 5-phosphate <=> 5-Phospho-alpha-D-ribose 1-diphosphate. ATP + D-Ribose 5-phosphate <=> AMP + 5-Phospho-alpha-D-ribose 1-diphosphate (R01049, EC 2.7.6.1). Catalysed by ribose-phosphate pyrophosphokinase: H9L16_09050.
  2-Dehydro-3-deoxy-D-gluconate => 2-Dehydro-3-deoxy-6-phospho-D-gluconate. ATP + 2-Dehydro-3-deoxy-D-gluconate <=> ADP + 2-Dehydro-3-deoxy-6-phospho-D-gluconate (R01541, EC 2.7.1.45). Catalysed by 2-dehydro-3-deoxygluconokinase: H9L16_06060.
  D-Fructose 6-phosphate <=> D-Fructose 1,6-bisphosphate. Diphosphate + D-Fructose 6-phosphate <=> Orthophosphate + D-Fructose 1,6-bisphosphate (R00764, EC 2.7.1.90). Catalysed by ATP-dependent phosphofructokinase / diphosphate-dependent phosphofructokinase: H9L16_02515.
  D-Fructose 1,6-bisphosphate => D-Fructose 6-phosphate. D-Fructose 1,6-bisphosphate + H2O <=> D-Fructose 6-phosphate + Orthophosphate (R00762, EC 3.1.3.11). Catalysed by fructose-1,6-bisphosphatase I: H9L16_05320.
  alpha-D-Glucose 6-phosphate <=> beta-D-Fructose 6-phosphate (R02740, EC 5.3.1.9). Catalysed by glucose-6-phosphate isomerase: pgi.
  D-Gluconic acid => 6-Phospho-D-gluconate. ATP + D-Gluconic acid <=> ADP + 6-Phospho-D-gluconate (R01737, EC 2.7.1.12). Catalysed by gluconokinase: H9L16_02960.
  D-Ribose <=> D-Ribose 5-phosphate. ATP + D-Ribose <=> ADP + D-Ribose 5-phosphate (R01051, EC 2.7.1.15). Catalysed by ribokinase: H9L16_01905.
  alpha-D-Ribose 1-phosphate <=> D-Ribose 5-phosphate (R01057, EC 5.4.2.2). Catalysed by phosphomannomutase / phosphoglucomutase: H9L16_03985.
  Deoxyribose <=> 2-Deoxy-D-ribose 5-phosphate. 2-Deoxy-D-ribose 5-phosphate + ADP <=> Deoxyribose + ATP (R02750, EC 2.7.1.15). Catalysed by ribokinase: H9L16_01905.

Modules complete in this genome:
  PRPP biosynthesis, ribose-5P => PRPP (M00005)
  Pentose phosphate pathway, non-oxidative phase, fructose-6P => ribose-5P (M00007)
  Entner-Doudoroff pathway, glucose-6P => glyceraldehyde-3P + pyruvate (M00008)
